Organism: Qipengyuania oceanensis. Proteins placed by automatic annotation (unreviewed entries).

Sub-pathway: sulfite from sulfate
Step 1 of 3: sulfate adenylyltransferase (EC 2.7.7.4); adenylyl-sulfate kinase (EC 2.7.1.25). Genes: cysN (GRI48_06410, A0A844YEQ8)
  sulfate + ATP + H(+) = adenosine 5'-phosphosulfate + diphosphate [RHEA:18133]
  adenosine 5'-phosphosulfate + ATP = 3'-phosphoadenylyl sulfate + ADP + H(+) [RHEA:24152]

Pathway: hydrogen sulfide biosynthesis (sulfur metabolism) in Qipengyuania oceanensis.
